CTP biosynthesis via de novo pathway in Chryseobacterium limigenitum

Class: Pyrimidine metabolism. Proteins placed by automatic annotation (unreviewed entries).

Sub-pathway: UDP from UMP (UMPK route)
Step 1 of 1: UMP kinase (EC 2.7.4.22). Genes: pyrH (SAMN05216324_101328, A0A1K2ID66)
  UMP + ATP = UDP + ADP [RHEA:24400]

Sub-pathway: CTP from UDP
Step 2 of 2: CTP synthase (glutamine hydrolyzing) (EC 6.3.4.2). Genes: pyrG (SAMN05216324_11090, A0A1K2IT34)
  UTP + L-glutamine + ATP + H2O = CTP + L-glutamate + ADP + phosphate + 2 H(+) [RHEA:26426]
  L-glutamine + H2O = L-glutamate + NH4(+) [RHEA:15889]
  UTP + NH4(+) + ATP = CTP + ADP + phosphate + 2 H(+) [RHEA:16597]
